Glycine biosynthesis in Nocardioides jishulii

Class: Amino-acid biosynthesis. Proteins placed by automatic annotation (unreviewed entries).

Sub-pathway: glycine from L-serine
Step 1 of 1: glycine hydroxymethyltransferase (EC 2.1.2.1). Genes: glyA (FC770_09305, A0A4U2YMT2)
  (6R)-5,10-methylene-5,6,7,8-tetrahydrofolate + glycine + H2O = (6S)-5,6,7,8-tetrahydrofolate + L-serine [RHEA:15481]
